AMP biosynthesis via de novo pathway in Hyphomonas jannaschiana VP2

Class: Purine metabolism. Proteins placed by automatic annotation (unreviewed entries).

Sub-pathway: AMP from IMP
Step 1 of 2: adenylosuccinate synthase (EC 6.3.4.4). Genes: purA (HJA_02430, A0A059FLJ4)
  IMP + L-aspartate + GTP = N(6)-(1,2-dicarboxyethyl)-AMP + GDP + phosphate + 2 H(+) [RHEA:15753]
Step 2 of 2: adenylosuccinate lyase (EC 4.3.2.2). Genes: HJA_14195 (A0A059F8W6)
  (2S)-2-[5-amino-1-(5-phospho-beta-D-ribosyl)imidazole-4-carboxamido]succinate = 5-amino-1-(5-phospho-beta-D-ribosyl)imidazole-4-carboxamide + fumarate [RHEA:23920]
  N(6)-(1,2-dicarboxyethyl)-AMP = fumarate + AMP [RHEA:16853]
